ATP-dependent chromatin remodeling - Plasmodium gaboni
KEGG pathway pgab03082
Organism: Plasmodium gaboni (Eukaryotes > Protists > Alveolates > Apicomplexans)
The steps and any description are KEGG's general ones. This genome's genes are matched to them by orthology.
Only part of this genome's gene assignments is listed here.
Class: Genetic Information Processing > Chromosome

Genes
- PGSY75_0809700: RuvB-like helicase 1 [K04499; EC 5.6.2.4]
- PGSY75_1106000: RuvB-like helicase 2 [K04499; EC 5.6.2.4]
- PGSY75_1117100: deubiquinating/deneddylating enzyme [K05610; EC 3.4.19.12]
- PGSY75_0925700: histone deacetylase [K06067; EC 3.5.1.98]
- PGSY75_1362200: RuvB-like helicase 3 [K11338; EC 5.6.2.3]
- PGSY75_1422800: putative actin-related protein [K11340]
- PGSY75_0807000: gas41-like protein [K11341]
- PGSY75_0809500: putative histone acetyltransferase subunit NuA4 [K11344]
- PGSY75_0216000: putative DEAD/DEAH box helicase [K11647; EC 5.6.2.-]
- PGSY75_1415900: putative zinc finger protein [K11663]
